(S)-allantoin degradation in Streptosporangium roseum DSM 43021

Class: Nitrogen metabolism. Proteins placed by automatic annotation (unreviewed entries).

Sub-pathway: (S)-ureidoglycolate from allantoate (aminidohydrolase route)
Step 1 of 1: allantoicase (EC 3.5.3.4). Genes: alc (Sros_2779, D2B6H3), alc (Sros_4857, D2B6T7)
  allantoate + H2O = (S)-ureidoglycolate + urea [RHEA:11016]
